Nucleotides in Halomonas jeotgali Hwa
Subsystem of EMBL GEMs Halomonas jeotgali Hwa, a genome-scale metabolic model of Halomonas jeotgali Hwa. It holds 3 reactions and 3 genes.
The model file names no subsystems; reactions are grouped by the subsystem or pathway that their identifiers have in BiGG, VMH, KEGG or MetaCyc, so a group may be only a fragment of its pathway.

reaction | equation | compartment | EC | gene rule | PMID
CPK1: Adenylate kinase | CMP + CTP <=> 2 CDP | cytosol | - | WP_017429653.1 | -
CYTK2_1: Adenylate kinase | CTP + DCMP <=> CDP + DCDP | cytosol | - | WP_017429653.1 | -
SADT: Sulfate adenylyltransferase | ATP + H+ + Sulfate => Adenosine 5'-phosphosulfate + Diphosphate | cytosol | 2.7.7.4 | WP_017430072.1 and WP_017430073.1 | -

Genes: WP_017429653.1, WP_017430072.1, WP_017430073.1